Nitrogen metabolism - Microbulbifer agarilyticus
KEGG pathway maga00910
Organism: Microbulbifer agarilyticus (Prokaryotes > Bacteria > other Gammaproteobacteria > Microbulbifer)
Derived from the reference map by orthology, which does not show that the pathway is active here.
Only part of this genome's gene assignments is listed here.
Class: Metabolism > Energy metabolism

[Dissimilatory nitrate reduction, nitrate => ammonia (module M00530, complete in this genome)]
Step 1: Nitrate => Nitrite. Nitrite + Acceptor + H2O <=> Nitrate + Reduced acceptor (R00798, EC 1.7.99.-). Catalysed by nitrate reductase / nitrite oxidoreductase, alpha subunit: Mag101_04960; nitrate reductase / nitrite oxidoreductase, beta subunit: Mag101_04955; nitrate reductase gamma subunit: Mag101_04945. Alternatively: Nitrate + Hydroquinone <=> Nitrite + Quinone + H2O (R09497, EC 1.7.5.1). Catalysed by nitrate reductase / nitrite oxidoreductase, alpha subunit: Mag101_04960; nitrate reductase / nitrite oxidoreductase, beta subunit: Mag101_04955; nitrate reductase gamma subunit: Mag101_04945.
Step 2: Nitrite => Ammonia. Ammonia + 3 NAD+ + 2 H2O <=> Nitrite + 3 NADH + 3 H+ (R00787, EC 1.7.1.15). Catalysed by nitrite reductase (NADH) large subunit: Mag101_03765; nitrite reductase (NADH) small subunit: Mag101_03760.

[Further reactions]
- Ammonia => L-Glutamine. ATP + L-Glutamate + Ammonia <=> ADP + Orthophosphate + L-Glutamine (R00253, EC 6.3.1.2). Catalysed by glutamine synthetase: Mag101_08785, Mag101_10320, Mag101_13545, Mag101_13575, Mag101_16835.
- L-Glutamate <=> Ammonia. L-Glutamate + NAD+ + H2O <=> 2-Oxoglutarate + Ammonia + NADH + H+ (R00243, EC 1.4.1.2). Catalysed by glutamate dehydrogenase: Mag101_07640.
- L-Glutamate <=> Ammonia. L-Glutamate + NADP+ + H2O <=> 2-Oxoglutarate + Ammonia + NADPH + H+ (R00248, EC 1.4.1.13). Catalysed by glutamate synthase (NADPH) large chain: Mag101_01390; glutamate synthase (NADPH) small chain: Mag101_01395.
- L-Glutamine => L-Glutamate. 2 L-Glutamate + NADP+ <=> L-Glutamine + 2-Oxoglutarate + NADPH + H+ (R00114, EC 1.4.1.13). Catalysed by glutamate synthase (NADPH) large chain: Mag101_01390; glutamate synthase (NADPH) small chain: Mag101_01395.
- CO2 => HCO3-. HCO3- + H+ <=> CO2 + H2O (R10092, EC 4.2.1.1). Catalysed by carbonic anhydrase: Mag101_05290, Mag101_12990.

[Other genes on the map]
- Mag101_12515: bacitracin ABC transporter ATP-binding protein [K15578; EC 7.3.2.4]

[Modules complete in this genome]
- Dissimilatory nitrate reduction, nitrate => ammonia (M00530)
